Organism: Anaerococcus tetradius. Proteins placed by automatic annotation (unreviewed entries).

Sub-pathway: IMP from hypoxanthine
Step 1 of 1: hypoxanthine phosphoribosyltransferase (EC 2.4.2.8). Genes: HMPREF3200_01818 (A0A133KA70)
  IMP + diphosphate = hypoxanthine + 5-phospho-alpha-D-ribose 1-diphosphate [RHEA:17973]
  GMP + diphosphate = guanine + 5-phospho-alpha-D-ribose 1-diphosphate [RHEA:25424]

Pathway: IMP biosynthesis via salvage pathway (purine metabolism) in Anaerococcus tetradius.
